Organism: Acer truncatum
Source: MapMan bin assignment (PLAZA 5.0)

Genes assigned to this bin (1):
- Atru.chr4.1579

MapMan bin: DNA damage response > nonhomologous end-joining (NHEJ) repair > KU-helicase-associated DNA exonuclease (WEX)
Identifier: 14.4.2
Parent bin: DNA damage response > nonhomologous end-joining (NHEJ) repair
